L-tryptophan biosynthesis in Flagellimonas meridianipacifica

Class: Amino-acid biosynthesis. Proteins placed by automatic annotation (unreviewed entries).

Sub-pathway: L-tryptophan from chorismate
Step 2 of 5: anthranilate phosphoribosyltransferase (EC 2.4.2.18). Genes: trpD (CLV81_4023, A0A2T0M6R0)
  N-(5-phospho-beta-D-ribosyl)anthranilate + diphosphate = 5-phospho-alpha-D-ribose 1-diphosphate + anthranilate [RHEA:11768]
Step 3 of 5: phosphoribosylanthranilate isomerase (EC 5.3.1.24). Genes: trpF (CLV81_4021, A0A2T0M6J5)
  N-(5-phospho-beta-D-ribosyl)anthranilate = 1-(2-carboxyphenylamino)-1-deoxy-D-ribulose 5-phosphate [RHEA:21540]
Step 4 of 5: indole-3-glycerol-phosphate synthase (EC 4.1.1.48). Genes: trpC (CLV81_4022, A0A2T0M6N4)
  1-(2-carboxyphenylamino)-1-deoxy-D-ribulose 5-phosphate + H(+) = (1S,2R)-1-C-(indol-3-yl)glycerol 3-phosphate + CO2 + H2O [RHEA:23476]
Step 5 of 5: tryptophan synthase (EC 4.2.1.20). Genes: trpB (CLV81_4020, A0A2T0M6J6), trpA (CLV81_4018, A0A2T0M6K8)
  (1S,2R)-1-C-(indol-3-yl)glycerol 3-phosphate + L-serine = D-glyceraldehyde 3-phosphate + L-tryptophan + H2O [RHEA:10532]
